NAD(+) biosynthesis in Penicillium digitatum PHI26

Class: Cofactor biosynthesis. Proteins placed by automatic annotation (unreviewed entries).

Sub-pathway: NAD(+) from nicotinamide D-ribonucleotide
Step 1 of 1: nicotinamide-nucleotide adenylyltransferase (EC 2.7.7.1). Genes: PDIG_01370 (K9GCI7)
  beta-nicotinamide D-ribonucleotide + ATP + H(+) = diphosphate + NAD(+) [RHEA:21360]

Sub-pathway: nicotinate D-ribonucleotide from nicotinate
Step 1 of 1: nicotinate phosphoribosyltransferase (EC 6.3.4.21). Genes: PDIG_18160 (K9G4P4)
  5-phospho-alpha-D-ribose 1-diphosphate + nicotinate + ATP + H2O = nicotinate beta-D-ribonucleotide + ADP + phosphate + diphosphate [RHEA:36163]

Sub-pathway: quinolinate from L-kynurenine
Step 2 of 3: kynureninase (EC 3.7.1.3). Genes: BNA5 (PDIG_40060, K9FWS7), BNA5 (PDIG_29870, K9GJN0)
  3-hydroxy-L-kynurenine + H2O = 3-hydroxyanthranilate + L-alanine + H(+) [RHEA:25143]
  L-kynurenine + H2O = anthranilate + L-alanine + H(+) [RHEA:16813]
Step 3 of 3: 3-hydroxyanthranilate 3,4-dioxygenase (EC 1.13.11.6). Genes: BNA1 (PDIG_14580, K9GS43)
  3-hydroxyanthranilate + O2 = (2Z,4Z)-2-amino-3-carboxymuconate 6-semialdehyde [RHEA:17953]

Sub-pathway: nicotinate D-ribonucleotide from quinolinate
Step 1 of 1: nicotinate-nucleotide diphosphorylase (carboxylating) (EC 2.4.2.19). Genes: PDIG_19180 (K9G5P2)
  nicotinate beta-D-ribonucleotide + CO2 + diphosphate = quinolinate + 5-phospho-alpha-D-ribose 1-diphosphate + 2 H(+) [RHEA:12733]

Sub-pathway: deamido-NAD(+) from nicotinate D-ribonucleotide
Step 1 of 1: nicotinate-nucleotide adenylyltransferase (EC 2.7.7.18); nicotinamide-nucleotide adenylyltransferase (EC 2.7.7.1). Genes: PDIG_07970 (K9GV44)
  nicotinate beta-D-ribonucleotide + ATP + H(+) = deamido-NAD(+) + diphosphate [RHEA:22860]
  beta-nicotinamide D-ribonucleotide + ATP + H(+) = diphosphate + NAD(+) [RHEA:21360]

Sub-pathway: NAD(+) from deamido-NAD(+) (L-Gln route)
Step 1 of 1: NAD(+) synthase (glutamine-hydrolyzing) (EC 6.3.5.1). Genes: PDIG_53790 (K9GCD5)
  deamido-NAD(+) + L-glutamine + ATP + H2O = L-glutamate + AMP + diphosphate + NAD(+) + H(+) [RHEA:24384]
